Organism: Acinetobacter schindleri NIPH 900. Proteins placed by automatic annotation (unreviewed entries).

Member: enoyl-CoA hydratase (EC 4.2.1.17); 3-hydroxyacyl-CoA dehydrogenase (EC 1.1.1.35); 3-hydroxybutyryl-CoA epimerase (EC 5.1.2.3); Delta(3)-Delta(2)-enoyl-CoA isomerase (EC 5.3.3.8). Genes: fadB (F965_01037, N8Y2P7)
  a (3S)-3-hydroxyacyl-CoA = a (2E)-enoyl-CoA + H2O [RHEA:16105]
  a (3S)-3-hydroxyacyl-CoA + NAD(+) = a 3-oxoacyl-CoA + NADH + H(+) [RHEA:22432]
  a 4-saturated-(3S)-3-hydroxyacyl-CoA = a (3E)-enoyl-CoA + H2O [RHEA:20724]
  (3S)-3-hydroxybutanoyl-CoA = (3R)-3-hydroxybutanoyl-CoA [RHEA:21760]
  a (3E)-enoyl-CoA = a 4-saturated (2E)-enoyl-CoA [RHEA:45228]
  a (3Z)-enoyl-CoA = a 4-saturated (2E)-enoyl-CoA [RHEA:45900]
Member: long-chain-acyl-CoA dehydrogenase (EC 1.3.8.8); medium-chain acyl-CoA dehydrogenase (EC 1.3.8.7). Genes: F965_02935 (N8XWX2)
  a long-chain 2,3-saturated fatty acyl-CoA + oxidized [electron-transfer flavoprotein] + H(+) = a long-chain (2E)-enoyl-CoA + reduced [electron-transfer flavoprotein] [RHEA:17721]
  a medium-chain 2,3-saturated fatty acyl-CoA + oxidized [electron-transfer flavoprotein] + H(+) = a medium-chain (2E)-enoyl-CoA + reduced [electron-transfer flavoprotein] [RHEA:14477]
Member: acetyl-CoA C-acyltransferase (EC 2.3.1.16). Genes: fadA (F965_01038, N8XY02)
  an acyl-CoA + acetyl-CoA = a 3-oxoacyl-CoA + CoA [RHEA:21564]
Member: 3-hydroxyacyl-CoA dehydrogenase (EC 1.1.1.35). Genes: F965_01460 (N8WMN2)
  a (3S)-3-hydroxyacyl-CoA + NAD(+) = a 3-oxoacyl-CoA + NADH + H(+) [RHEA:22432]

Pathway: fatty acid beta-oxidation (lipid metabolism) in Acinetobacter schindleri NIPH 900.
